Organism: Homo sapiens

Components:
CPB1 (Carboxypeptidase B, UniProt P15086)
DOHH (Deoxyhypusine hydroxylase, UniProt Q9BU89)
EIF5A2 (Eukaryotic translation initiation factor 5A-2, UniProt Q9GZV4)

hu.MAP: huMAP3_00908.1
Evidence: machine learning method evidence used in automatic assertion (ECO:0008004)

Complex: Predicted complex CPB1-DOHH-EIF5A2
Complex Portal accession: CPX-16645